Starch and sucrose metabolism in Lachnoanaerobaculum gingivalis
Subsystem of 2490855.3 (emmamglass/ProbioticsAndWomensHealth), a genome-scale metabolic model of Lachnoanaerobaculum gingivalis. It holds 15 reactions and 30 genes.
The model file names no subsystems; reactions are grouped by the subsystem or pathway that their identifiers have in BiGG, VMH, KEGG or MetaCyc, so a group may be only a fragment of its pathway.
Gene identifiers with a prefix, such as lua:D4A81_01985, appear to be sequence matches in KEGG and can belong to other species.

1. D-Glucoside glucohydrolase, EC 3.2.1.21
   D-Glucoside + H2O <-> D-Glucose + ROH  (cytosol)
   Genes: lua:D4A81_01985 or now:GBF35_11770 or lua:D4A81_01975 or noa:BKM31_32915 or blg:BIL_19840 or lacy:A4V08_36015

2. Cellobiose Glucohydrolase, EC 3.2.1.21
   CELB + H2O <-> 2 beta-D-Glucose  (cytosol)
   Genes: lua:D4A81_01985 or now:GBF35_11770 or lua:D4A81_01975 or noa:BKM31_32915 or blg:BIL_19840 or lacy:A4V08_36015

3. Isomaltose 6-alpha-D-glucanohydrolase, EC 3.2.1.10
   Brachiose + H2O <-> beta-D-Glucose + ALPHA-D-GLUCOSE  (cytosol)
   Genes: lua:D4A81_12585 or lua:D4A81_12560

4. R06088, EC 3.2.1.20, 3.2.1.26, 3.2.1.48
   Sucrose + H2O <-> FRUCTOSE + ALPHA-D-GLUCOSE  (cytosol)
   Genes: gym:GYMC10_2582 or lbw:C3V36_09765 or pbu:L21SP3_01632 or lua:D4A81_01150 or lua:D4A81_13030 or cdy:F3K33_19785

5. maltose glucohydrolase, EC 3.2.1.20
   H2O + Maltose <-> 2 ALPHA-D-GLUCOSE  (cytosol)
   Genes: pbu:L21SP3_01632 or lua:D4A81_01150

6. Hexokinase, EC 2.7.1.1, 2.7.1.4
   ATP + FRUCTOSE <-> ADP + H+ + 6-O-phosphonato-beta-D-fructofuranose  (cytosol)
   Genes: lua:D4A81_03970

7. beta-D-Glucose 1-phosphate 1,6-phosphomutase, EC 5.4.2.6
   beta-D-Glucose 1-phosphate <-> beta-D-Glucose 6-phosphate  (cytosol)
   Genes: cbut:ATN24_19360 or csh:Closa_0870 or aarg:Aargi30884_05980 or rbp:B6259_02045

8. rxn11965, EC 2.7.1.69
   TRHL + Protein N-pros-phosphohistidine <-> Trehalose 6-phosphate + Protein histidine  (cytosol)
   Genes: lua:D4A81_11945

9. Protein-N(pai)-phosphohistidine:sugar N(pai)-phosphotransferase, EC 2.7.1.69
   Maltose + Protein N-pros-phosphohistidine <-> maltose-6-phosphate + Protein histidine  (cytosol)
   Genes: lua:D4A81_11945

10. R06212, EC 2.7.1.69
   Sucrose + Protein N-pros-phosphohistidine <-> 6-Phosphosucrose + Protein histidine  (cytosol)
   Genes: rum:CK1_30570

11. Beta-Fructofuranosidase, EC 3.2.1.26
   6-Phosphosucrose + H2O <-> D-Fructose + D-glucose-6-phosphate  (cytosol)
   Genes: gym:GYMC10_2582 or lbw:C3V36_09765 or lua:D4A81_13030 or cdy:F3K33_19785

12. Sucrose:Phosphate Alpha-D-Glucosyltransferase, EC 2.4.1.7
   Phosphate + Sucrose <-> D-Fructose + Glucose-1-phosphate  (cytosol)
   Genes: lua:D4A81_10650

13. 1,4-alpha-D-Glucan:orthophosphate alpha-D-glucosyltransferase, EC 2.4.1.1
   Glucose-1-phosphate + Amylose <-> Starch + Phosphate  (cytosol)
   Genes: lua:D4A81_12565 or lua:D4A81_04705 or lua:D4A81_06685 or lua:D4A81_06690 or lua:D4A81_06700

14. Adenosine Diphosphate Glucose Pyrophosphorylase, EC 2.7.7.27
   ATP + Glucose-1-phosphate -> ADPglucose + PPi  (cytosol)
   Genes: lua:D4A81_07880 or lua:D4A81_07885

15. Ctp:Alpha-D-Glucose-1-Phosphate Cytidylyltransferase, EC 2.7.7.33
   CTP + Glucose-1-phosphate <-> CDP-glucose + PPi  (cytosol)
   Genes: lua:D4A81_02490

Genes: lua:D4A81_01985, now:GBF35_11770, lua:D4A81_01975, noa:BKM31_32915, blg:BIL_19840, lacy:A4V08_36015, lua:D4A81_12565, lua:D4A81_04705, lua:D4A81_06685, lua:D4A81_06690, lua:D4A81_06700, gym:GYMC10_2582, lbw:C3V36_09765, lua:D4A81_13030, cdy:F3K33_19785, pbu:L21SP3_01632, lua:D4A81_01150, cbut:ATN24_19360, csh:Closa_0870, aarg:Aargi30884_05980, rbp:B6259_02045, lua:D4A81_07880, lua:D4A81_07885, lua:D4A81_11945, lua:D4A81_12585, lua:D4A81_12560, lua:D4A81_10650, rum:CK1_30570, lua:D4A81_03970, lua:D4A81_02490